Sulfur relay system - Pantoea eucrina
KEGG pathway per04122
Organism: Pantoea eucrina (Prokaryotes > Bacteria > Enterobacteria > Pantoea)
Projected from a reference pathway through KEGG orthologs, so not all of it need apply to this organism.
Class: Genetic Information Processing > Folding, sorting and degradation

Interactions and regulation (reference wiring, genes placed by orthology):
* Key: -> activation, -| inhibition, => induced expression, =| repressed expression, --- binding, -+- dissociation, ..> indirect effect, -/- lost interaction, ... state change.
* LAC65_11920 [iscS] -> sseA
* LAC65_11920 [iscS] -> tusA
* tusA -> tusD
* tusD -> tusC; LAC65_05720 [tusE]
* LAC65_05720 [tusE] -> mnmA (binding/association)
* moaD --- moeB/LAC65_17495 [moeZR]
* moaD -> moaE
* LAC65_11920 [iscS] -> moeB/LAC65_17495 [moeZR]
* tusB -> tusC
* LAC65_11920 [iscS] -> thiI

Genes:
* LAC65_11920: IscS subfamily cysteine desulfurase [K04487; EC 2.8.1.7]
* sseA (LAC65_11905): 3-mercaptopyruvate sulfurtransferase [K01011; EC 2.8.1.1, 2.8.1.2]
* tusA (LAC65_00975): sulfurtransferase TusA [K04085; EC 2.8.1.-]
* tusB (LAC65_14645): sulfurtransferase complex subunit TusB [K07237]
* tusC (LAC65_14650): sulfurtransferase complex subunit TusC [K07236]
* tusD (LAC65_14655): sulfurtransferase complex subunit TusD [K07235; EC 2.8.1.-]
* [EC:2.8.1.-]
* LAC65_05720: TusE/DsrC/DsvC family sulfur relay protein [K11179; EC 2.8.1.-]
* mnmA (LAC65_06290): tRNA 2-thiouridine(34) synthase MnmA [K00566; EC 2.8.1.13]
* moaE (LAC65_04870): molybdopterin synthase catalytic subunit MoaE [K03635; EC 2.8.1.12]
* moaA (LAC65_04850): GTP 3',8-cyclase MoaA [K03639; EC 4.1.99.22]
* moaD (LAC65_04865): molybdopterin synthase sulfur carrier subunit [K03636]
* moeB (LAC65_05150): molybdopterin-synthase adenylyltransferase MoeB [K21029; EC 2.7.7.80]
* LAC65_17495: HesA/MoeB/ThiF family protein [K21147; EC 2.7.7.80, 2.7.7.-, 2.8.1.11, 2.8.1.-]
* moaC (LAC65_04860): cyclic pyranopterin monophosphate synthase MoaC [K03637; EC 4.6.1.17]
* mog (LAC65_02335): molybdopterin adenylyltransferase [K03831; EC 2.7.7.75]
* moaB (LAC65_04855): molybdenum cofactor biosynthesis protein [K03638; EC 2.7.7.75]
* thiI (LAC65_03750): tRNA 4-thiouridine(8) synthase ThiI [K03151; EC 2.8.1.4]
* thiS (LAC65_17505): sulfur carrier protein ThiS [K03154]
